# Glycosphingolipid biosynthesis - globo and isoglobo series - Apaloderma vittatum (bar-tailed trogon)
KEGG pathway avit00603
Organism: Apaloderma vittatum (bar-tailed trogon) (Eukaryotes > Animals > Birds > other Telluraves)
The steps and any description are KEGG's general ones. This genome's genes are matched to them by orthology.
Only part of this genome's gene assignments is listed here.
Class: Metabolism > Glycan biosynthesis and metabolism

## Glycosphingolipid biosynthesis, globo-series, LacCer => Gb4Cer (module M00068, complete in this genome)
1. Lactosylceramide => Globotriaosylceramide. UDP-D-galactose + Lactosylceramide <=> UDP + Globotriaosylceramide (R05960, EC 2.4.1.228). Catalysed by lactosylceramide 4-alpha-galactosyltransferase: 104268901.
2. Globotriaosylceramide => Globoside. UDP-N-acetyl-D-galactosamine + Globotriaosylceramide <=> UDP + Globoside (R05962, EC 2.4.1.79). Catalysed by galactosylgalactosylglucosylceramide beta-D-acetylgalactosaminyltransferase: B3GALNT1 (104270872).

## Further reactions
  iGb3-Cer => iGb4-Cer. UDP-N-acetyl-D-galactosamine + iGb3-Cer <=> UDP + iGb4-Cer (R11321, EC 2.4.1.79). Catalysed by galactosylgalactosylglucosylceramide beta-D-acetylgalactosaminyltransferase: B3GALNT1.
  iGb4-Cer => (Gal)2 (GalNAc)2 (Glc)1 (Cer)1. UDP-N-acetyl-D-galactosamine + iGb4-Cer <=> UDP + G02977 (R11322, EC 2.4.1.88). Catalysed by globoside alpha-N-acetylgalactosaminyltransferase: GBGT1 (104273399).
  Globotriaosylceramide => Lactosylceramide. H2O + Globotriaosylceramide <=> D-Galactose + Lactosylceramide (R05961, EC 3.2.1.22). Catalysed by alpha-galactosidase: GLA (104279602).
  Globoside => Globotriaosylceramide. H2O + Globoside <=> N-Acetyl-D-galactosamine + Globotriaosylceramide (R05963, EC 3.2.1.52). Catalysed by hexosaminidase: HEXA (104267667), HEXB (104268004).
  Globoside => Galactosylgloboside. UDP-D-galactose + Globoside <=> UDP + Galactosylgloboside (R05964, EC 2.4.1.-). Catalysed by beta-1,3-galactosyltransferase 5: B3GALT5 (104276648).
  (Gal)4 (GalNAc)1 (Glc)1 (GlcNAc)1 (Cer)1 => (Gal)4 (GalNAc)1 (Glc)1 (GlcNAc)1 (LFuc)1 (Cer)1. GDP-L-fucose + G00103 <=> GDP + G00104 (R05904, EC 2.4.1.152). Catalysed by 4-galactosyl-N-acetylglucosaminide 3-alpha-L-fucosyltransferase: FUT9 (104275377).
  Galactosylgloboside => Monosialylgalactosylgloboside. CMP-N-acetylneuraminate + Galactosylgloboside <=> CMP + Monosialylgalactosylgloboside (R05967, EC 2.4.3.2). Catalysed by beta-galactoside alpha-2,3-sialyltransferase (sialyltransferase 4A): ST3GAL1 (104280023).
  Globo-H => Globo-A. Globo-H + UDP-N-acetyl-D-galactosamine <=> Globo-A + UDP (R13171, EC 2.4.1.40). Catalysed by histo-blood group ABO system transferase: 104272769.
  Globo-H => Globo-B. Globo-H + UDP-D-galactose <=> Globo-B + UDP (R13172, EC 2.4.1.37). Catalysed by histo-blood group ABO system transferase: 104272769.
  Globoside => Forssman antigen. UDP-N-acetyl-D-galactosamine + Globoside <=> UDP + Forssman antigen (R05965, EC 2.4.1.88). Catalysed by globoside alpha-N-acetylgalactosaminyltransferase: GBGT1.
  Forssman antigen => Globoside. H2O + Forssman antigen <=> N-Acetyl-D-galactosamine + Globoside (R05966, EC 3.2.1.49). Catalysed by alpha-N-acetylgalactosaminidase: NAGA (104277587).
  Globoside => IV4-alpha-Gal-Gb4Cer. UDP-D-galactose + Globoside <=> UDP + IV4-alpha-Gal-Gb4Cer (R11376, EC 2.4.1.228). Catalysed by lactosylceramide 4-alpha-galactosyltransferase: 104268901.
  IV4-alpha-Gal-Gb4Cer => NORint. UDP-N-acetyl-D-galactosamine + IV4-alpha-Gal-Gb4Cer <=> UDP + NORint (R11379, EC 2.4.1.79). Catalysed by galactosylgalactosylglucosylceramide beta-D-acetylgalactosaminyltransferase: B3GALNT1.
  NORint => NOR2 antigen. UDP-D-galactose + NORint <=> UDP + NOR2 antigen (R11377, EC 2.4.1.228). Catalysed by lactosylceramide 4-alpha-galactosyltransferase: 104268901.

## Modules complete in this genome
  Glycosphingolipid biosynthesis, globo-series, LacCer => Gb4Cer (M00068)
